Cytoskeleton organisation > nuclear dynamics > nuclear shape determination > regulatory factor (SUN3/4/5)
Brassica rapa, MapMan bin assignment (PLAZA 5.0)

Identifier: 20.4.3.4
Parent bin: Cytoskeleton organisation > nuclear dynamics > nuclear shape determination

Genes assigned to this bin (4):
- BraA01t01465Z
- BraA07t30714Z
- BraA07t31330Z
- BraA09t39676Z
